One subsystem of EMBL GEMs Sphingomonas astaxanthinifaciens DSM 22298, a genome-scale metabolic model of Sphingomonas astaxanthinifaciens DSM 22298: 6 reactions and 4 genes.
The model file names no subsystems; reactions are grouped by the subsystem or pathway that their identifiers have in BiGG, VMH, KEGG or MetaCyc, so a group may be only a fragment of its pathway.

1. Acyl Carrier Protein Synthase, EC 3.6.1.-
   CoA + H2O => 2 H+ + Pantetheine 4'-phosphate + Adenosine 3',5'-bisphosphate  (cytosol)
   Genes: WP_029940460.1

2. Oxygen Independent coproporphyrinogen-III oxidase
   2 S-Adenosyl-L-methionine + Coproporphyrinogen III + 2 NADPH + 2 Ferredoxin (oxidized form 4:2) => 2 CO2 + 2 5'-Deoxyadenosine + 2 H+ + 2 L-Methionine + 2 NADP+ + Protoporphyrinogen IX + 2 Ferredoxin (reduced form 4:2)  (cytosol)
   Genes: WP_029940219.1

3. Hydroxymethylpyrimidine kinase (CTP)
   4-Amino-5-hydroxymethyl-2-methylpyrimidine + CTP => 4-Amino-2-methyl-5-phosphomethylpyrimidine + CDP + H+  (cytosol)
   Genes: WP_029942108.1

4. Hydroxymethylpyrimidine kinase (UTP)
   4-Amino-5-hydroxymethyl-2-methylpyrimidine + UTP => 4-Amino-2-methyl-5-phosphomethylpyrimidine + H+ + UDP  (cytosol)
   Genes: WP_029942108.1

5. Hydroxymethylpyrimidine kinase (GTP)
   4-Amino-5-hydroxymethyl-2-methylpyrimidine + GTP => 4-Amino-2-methyl-5-phosphomethylpyrimidine + GDP + H+  (cytosol)
   Genes: WP_029942108.1

6. Phosphopantothenate-cysteine ligase, EC 6.3.2.5
   D-4'-Phosphopantothenate + CTP + L-Cysteine => N-((R)-4-Phosphopantothenoyl)-L-cysteine + CDP + H+ + Phosphate  (cytosol)
   Genes: WP_029940947.1

Genes: WP_029940460.1, WP_029940219.1, WP_029942108.1, WP_029940947.1

Subsystem: Vitamins and Cofactor Biosynthesis